KBase model GCF_000012285.1: Glyoxylate and dicarboxylate metabolism
Organism: Sulfolobus acidocaldarius DSM 639
5 reactions and 5 genes.
The model file names no subsystems; reactions are grouped by the subsystem or pathway that their identifiers have in BiGG, VMH, KEGG or MetaCyc, so a group may be only a fragment of its pathway.

- Isocitrate <-> Succinate + Glyoxalate in the cytosol. isocitrate glyoxylate-lyase (succinate-forming) (EC 4.1.3.1), encoded by aceA [SACI_RS10590]. KEGG R00479.
- H2O + NAD + Glyoxalate <-> NADH + 2 H+ + Oxalate in the cytosol. aldehyde dehydrogenase (glyoxylate, NAD), encoded by SACI_RS08120.
- O2 + Glycolate -> H2O2 + Glyoxalate in the cytosol. Glycolate:oxygen 2-oxidoreductase (EC 1.1.3.15), encoded by SACI_RS00995. KEGG R00475.
- NAD + Formate -> NADH + CO2 in the cytosol. Formate:NAD+ oxidoreductase (EC 1.17.1.9, 1.2.1.2), encoded by fdhF [SACI_RS01565] or fdhD [SACI_RS01555]. KEGG R00519.
- NADH + CO2 + NH3 + 5-10-Methylenetetrahydrofolate -> NAD + Glycine + Tetrahydrofolate in the cytosol. glycine synthase (EC 1.4.4.2, 1.8.1.4, 2.1.2.10), no gene assigned. KEGG R01221.